Reactions without an EC number in the metabolic network rhea_XANOR of Xanthomonas oryzae pv. oryzae (strain KACC10331 / KXO85)

- H(+) (translocated) <=> H(+) [generic compartment 1]
- N(7)-methyl-GTP + H2O <=> diphosphate + N(7)-methyl-GMP + H(+) [generic compartment 1]. Genes: XOO0876
- (3R)-hydroxydecanoyl-[ACP] <=> (2E)-decenoyl-[ACP] + H2O [generic compartment 1]. Genes: XOO0762
- AH2 + pyruvate <=> (S)-lactate + A [generic compartment 1]. Genes: XOO0022
- [HPr protein]-L-serine + ATP <=> [HPr protein]-O-phospho-L-serine + ADP [generic compartment 1]. Genes: XOO1281
- [HPr protein]-L-serine + diphosphate <=> [HPr protein]-O-phospho-L-serine + phosphate [generic compartment 1]. Genes: XOO1281
- [protein-PII]-L-tyrosine + UMP <=> [protein-PII]-uridylyl-L-tyrosine + H2O [generic compartment 1]. Genes: XOO1984
- cytidine(32) in tRNA + S-sulfanyl-L-cysteinyl-[cysteine desulfurase] + AH2 + ATP <=> L-cysteinyl-[cysteine desulfurase] + 2-thiocytidine(32) in tRNA + diphosphate + AMP + A [generic compartment 1]. Genes: XOO4416
- NADH + 2 a quinone <=> NAD(+) + 2 a 1,4-benzosemiquinone [generic compartment 1]. Genes: XOO2123
- [protein]-peptidylproline (omega=0) <=> [protein]-peptidylproline (omega=180) [generic compartment 1]. Genes: XOO3746 or XOO1032
